Cobalamin transport and metabolism - Anopheles funestus (African malaria mosquito)
KEGG pathway afun04980
Organism: Anopheles funestus (African malaria mosquito) (Eukaryotes > Animals > Insects > Diptera)
The steps and any description are KEGG's general ones. This genome's genes are matched to them by orthology.
Class: Organismal Systems > Digestive system

Interactions and regulation (reference wiring, genes placed by orthology)
- Key: -> activation, -| inhibition, => induced expression, =| repressed expression, --- binding, -+- dissociation, ..> indirect effect, -/- lost interaction, ... state change.
- [Methionine synthase]-cob(II)alamin -> 125765621 [MTRR]/125766171 [MTRR] (binding/association)

Genes
- 125765621: methionine synthase reductase-like [K00597; EC 1.16.1.8]
- 125766171: methionine synthase reductase [K00597; EC 1.16.1.8]
- Hcf (125770408): host cell factor isoform X1 [K14966]
- 125767362: peroxiredoxin 1 [K13279; EC 1.11.1.24]
